# SLURP1
Organism: Homo sapiens
Evidence: text mining, prediction, high-throughput screens or automatic expansion of pathway diagrams; not curated as such by hand
Identifier: P55000
Protein name: Secreted Ly-6/uPAR-related protein 1

Text-mined or predicted regulation:
SOX17 (Transcription factor SOX-17) induces transcription of SLURP1 [ExTRI; PMID 10969743]
STAT1 (Signal transducer and activator of transcription 1-alpha/beta) induces transcription of SLURP1 [ExTRI; PMID 15871904]
Transcription factors without a cited paper, each regulates transcription of SLURP1: CEBPA, CTCF, EGR1, ETS1, HNF4A, TFAP2C [PAZAR, DoRothEA confidence D]